MapMan bin: Cell wall organisation > cutin and suberin > alkyl-hydrocinnamate biosynthesis
Species: Oryza sativa ssp. indica
Database: MapMan bin assignment (PLAZA 5.0)
Identifier: 21.9.2
Parent bin: Cell wall organisation > cutin and suberin
Child terms with annotated genes: Cell wall organisation > cutin and suberin > alkyl-hydrocinnamate biosynthesis > feruroyl-coenzyme A transferase (2)

Cell wall organisation > cutin and suberin > alkyl-hydrocinnamate biosynthesis > feruroyl-coenzyme A transferase (2):
OsR498G1120205300.01, OsR498G0102615500.01
